One subsystem of AGORA2 Acutalibacter muris KB18, a genome-scale metabolic model of Acutalibacter muris KB18, version 2.01: 10 reactions and 14 genes.

reaction | equation | compartment | EC | gene rule | PMID
Amylomaltase (maltotriose) | Maltose + maltotriose -> D-glucose + Maltotetraose | cytosol | 2.4.1.25 | ADH66_RS02560 | -
beta-glucosidase (methyl-alpha-D-glucoside) | H2O + alpha-Methyl-D-glucoside <-> D-glucose + methanol | cytosol | 3.2.1.21 | ADH66_RS04800 or ADH66_RS02435 or ADH66_RS06455 or ADH66_RS11290 or ADH66_RS13945 or ADH66_RS06450 | -
beta-glucosidase | H2O + beta-Methylglucoside <-> D-glucose + methanol | cytosol | 3.2.1.21 | ADH66_RS04800 or ADH66_RS02435 or ADH66_RS06455 or ADH66_RS11290 or ADH66_RS13945 or ADH66_RS06450 | -
Amylomaltase (maltotetraose) | Maltose + Maltotetraose -> D-glucose + maltopentaose | cytosol | 2.4.1.25 | ADH66_RS02560 | -
Amylomaltase (maltopentaose) | Maltose + maltopentaose -> D-glucose + Maltohexaose | cytosol | 2.4.1.25 | ADH66_RS02560 | -
Amylomaltase (maltohexaose) | Maltose + Maltohexaose -> D-glucose + maltoheptaose | cytosol | 2.4.1.25 | ADH66_RS02560 | -
1,4-beta-D-Glucan glucohydrolase | cellobiose + H2O -> 2 D-glucose | cytosol | 3.2.1.21 | ADH66_RS02435 or ADH66_RS04800 or ADH66_RS06450 or ADH66_RS13945 or ADH66_RS11290 or ADH66_RS06455 | -
beta-fructofuranosidase | H2O + Sucrose 6-phosphate -> D-Fructose + D-Glucose 6-phosphate | cytosol | 3.2.1.26 | ADH66_RS05440 or ADH66_RS16120 or ADH66_RS00810 or ADH66_RS05485 | -
glycogen synthase (ADPGlc) | ADP alpha-D-glucoside(2-) -> ADP + Glycogen + H+ | cytosol | 2.4.1.21 | ADH66_RS07440 | -
glycogen phosphorylase | Glycogen + phosphate -> D-Glucose 1-phosphate | cytosol | - | ADH66_RS14405 or ADH66_RS02555 | -

Genes: ADH66_RS02560, ADH66_RS02435, ADH66_RS04800, ADH66_RS06450, ADH66_RS13945, ADH66_RS11290, ADH66_RS06455, ADH66_RS05440, ADH66_RS16120, ADH66_RS00810, ADH66_RS05485, ADH66_RS14405, ADH66_RS02555, ADH66_RS07440

Subsystem: Starch and sucrose metabolism